IMP biosynthesis via salvage pathway in Dongibacter bovis

Class: Purine metabolism. Proteins placed by automatic annotation (unreviewed entries).

Sub-pathway: IMP from hypoxanthine
Step 1 of 1: hypoxanthine phosphoribosyltransferase (EC 2.4.2.8). Genes: hpt (HF878_06665, A0A848BAL8)
  GMP + diphosphate = guanine + 5-phospho-alpha-D-ribose 1-diphosphate [RHEA:25424]
  IMP + diphosphate = hypoxanthine + 5-phospho-alpha-D-ribose 1-diphosphate [RHEA:17973]
